Organism: Aliamphritea ceti KCTC 42154, genome GCF_024347215.1 (Gammaproteobacteria); 10 of 11 orthologous groups of one pathway present.

- PrsA, Phosphoribosylpyrophosphate synthetase (COG0462; EC 2.7.6.1): OCU49_RS19060 (WP_261845264.1, 313 aa)
  D-ribose 5-phosphate + ATP = 5-phospho-alpha-D-ribose 1-diphosphate + AMP + H(+)
- HisG, ATP phosphoribosyltransferase (COG0040; EC 2.4.2.17): OCU49_RS06275 (WP_261844127.1, 216 aa)
  1-(5-phospho-beta-D-ribosyl)-ATP + diphosphate = 5-phospho-alpha-D-ribose 1-diphosphate + ATP
- HisI2, Phosphoribosyl-ATP pyrophosphohydrolase (COG0140; EC 3.6.1.31): OCU49_RS22930 (WP_261842833.1, 113 aa)
  1-(5-phospho-beta-D-ribosyl)-ATP + H2O = 1-(5-phospho-beta-D-ribosyl)-5'-AMP + diphosphate + H(+)
- HisI1, Phosphoribosyl-AMP cyclohydrolase (COG0139; EC 3.5.4.19): OCU49_RS14765 (WP_261841330.1, 140 aa), OCU49_RS22935 (WP_261842834.1, 139 aa)
  1-(5-phospho-beta-D-ribosyl)-5'-AMP + H2O = 1-(5-phospho-beta-D-ribosyl)-5-[(5-phospho-beta-D-ribosylamino)methylideneamino]imidazole-4-carboxamide
- HisA, Phosphoribosylformimino-5-aminoimidazole carboxamide ribonucleotide (ProFAR) isomerase (COG0106; EC 5.3.1.16): OCU49_RS18735 (WP_261842077.1, 252 aa), OCU49_RS20900 (WP_261842476.1, 247 aa)
  1-(5-phospho-beta-D-ribosyl)-5-[(5-phospho-beta-D-ribosylamino)methylideneamino]imidazole-4-carboxamide = 5-[(5-phospho-1-deoxy-D-ribulos-1-ylimino)methylamino]-1-(5-phospho-beta-D-ribosyl)imidazole-4-carboxamide
- HisF, Imidazole glycerol-phosphate, synthase subunit (COG0107; EC 4.3.2.10): OCU49_RS00445 (WP_261843061.1, 257 aa)
  5-[(5-phospho-1-deoxy-D-ribulos-1-ylimino)methylamino]-1-(5-phospho-beta-D-ribosyl)imidazole-4-carboxamide + L-glutamine = D-erythro-1-(imidazol-4-yl)glycerol 3-phosphate + 5-amino-1-(5-phospho-beta-D-ribosyl)imidazole-4-carboxamide + L-glutamate + H(+)
- HisH, Imidazole glycerol-phosphate synthase, glutamine amidotransferase subunit (COG0118; EC 4.3.2.10): OCU49_RS00450 (WP_261843062.1, 214 aa)
  5-[(5-phospho-1-deoxy-D-ribulos-1-ylimino)methylamino]-1-(5-phospho-beta-D-ribosyl)imidazole-4-carboxamide + L-glutamine = D-erythro-1-(imidazol-4-yl)glycerol 3-phosphate + 5-amino-1-(5-phospho-beta-D-ribosyl)imidazole-4-carboxamide + L-glutamate + H(+)
- HisB2, Imidazole glycerol-phosphate dehydratase (COG0131; EC 4.2.1.19): OCU49_RS00455 (WP_261843063.1, 197 aa)
  D-erythro-1-(imidazol-4-yl)glycerol 3-phosphate = 3-(imidazol-4-yl)-2-oxopropyl phosphate + H2O
- HisB1/GmhB, Histidinol phosphatase, HAD superfamily (COG0241; EC 3.1.3.15): OCU49_RS00240 (WP_261843021.1, 178 aa)
  L-histidinol phosphate + H2O = L-histidinol + phosphate
- HisD, Histidinol dehydrogenase (COG0141; EC 1.1.1.23): OCU49_RS06280 (WP_261844128.1, 435 aa), OCU49_RS11420 (WP_261845112.1, 447 aa), OCU49_RS16335 (WP_261841619.1, 435 aa)
  L-histidinol + 2 NAD(+) + H2O = L-histidine + 2 NADH + 3 H(+)
Not found in this genome: HIS2 (COG1387)

Pathway or system: Histidine biosynthesis.
